Ribosome - Aristolochia californica (part 2 of 4)
KEGG pathway acak03010
Organism: Aristolochia californica (Eukaryotes > Plants > other Core angiosperms > Birthwort family)
Derived from the reference map by orthology, which does not show that the pathway is active here.
Only part of this genome's gene assignments is listed here.

[Genes]
- 137958014: small subunit 18S ribosomal RNA [K01979]
- 137958015: small subunit 18S ribosomal RNA [K01979]
- 137958016: small subunit 18S ribosomal RNA [K01979]
- 137958018: small subunit 18S ribosomal RNA [K01979]
- 137958019: small subunit 18S ribosomal RNA [K01979]
- 137958020: small subunit 18S ribosomal RNA [K01979]
- 137958021: small subunit 18S ribosomal RNA [K01979]
- 137958023: small subunit 18S ribosomal RNA [K01979]
- 137958024: small subunit 18S ribosomal RNA [K01979]
- 137958025: small subunit 18S ribosomal RNA [K01979]
- 137958026: small subunit 18S ribosomal RNA [K01979]
- 137958027: small subunit 18S ribosomal RNA [K01979]
- 137958029: small subunit 18S ribosomal RNA [K01979]
- 137958031: small subunit 18S ribosomal RNA [K01979]
- 137958032: small subunit 18S ribosomal RNA [K01979]
- 137958033: small subunit 18S ribosomal RNA [K01979]
- 137958034: small subunit 18S ribosomal RNA [K01979]
- 137958035: small subunit 18S ribosomal RNA [K01979]
- 137958036: small subunit 18S ribosomal RNA [K01979]
- 137958037: small subunit 18S ribosomal RNA [K01979]
- 137958038: small subunit 18S ribosomal RNA [K01979]
- 137958114: small subunit 18S ribosomal RNA [K01979]
- 137958115: small subunit 18S ribosomal RNA [K01979]
- 137958116: small subunit 18S ribosomal RNA [K01979]
- 137958117: small subunit 18S ribosomal RNA [K01979]
- 137958118: small subunit 18S ribosomal RNA [K01979]
- 137958120: small subunit 18S ribosomal RNA [K01979]
- 137958121: small subunit 18S ribosomal RNA [K01979]
- 137958122: small subunit 18S ribosomal RNA [K01979]
- 137958124: small subunit 18S ribosomal RNA [K01979]
- 137958125: small subunit 18S ribosomal RNA [K01979]
- 137958126: small subunit 18S ribosomal RNA [K01979]
- 137958127: small subunit 18S ribosomal RNA [K01979]
- 137958128: small subunit 18S ribosomal RNA [K01979]
- 137958164: small subunit 18S ribosomal RNA [K01979]
- 137958170: small subunit 18S ribosomal RNA [K01979]
- 137958171: small subunit 18S ribosomal RNA [K01979]
- 137958193: small subunit 18S ribosomal RNA [K01979]
- 137958194: small subunit 18S ribosomal RNA [K01979]
- 137958196: small subunit 18S ribosomal RNA [K01979]
- 137958197: small subunit 18S ribosomal RNA [K01979]
- 137958198: small subunit 18S ribosomal RNA [K01979]
- 137958200: small subunit 18S ribosomal RNA [K01979]
- 137958201: small subunit 18S ribosomal RNA [K01979]
- 137958202: small subunit 18S ribosomal RNA [K01979]
- 137958203: small subunit 18S ribosomal RNA [K01979]
- 137958204: small subunit 18S ribosomal RNA [K01979]
- 137958205: small subunit 18S ribosomal RNA [K01979]
- 137958206: small subunit 18S ribosomal RNA [K01979]
- 137958207: small subunit 18S ribosomal RNA [K01979]
- 137958208: small subunit 18S ribosomal RNA [K01979]
- 137958209: small subunit 18S ribosomal RNA [K01979]
- 137958212: small subunit 18S ribosomal RNA [K01979]
- 137958213: small subunit 18S ribosomal RNA [K01979]
- 137958214: small subunit 18S ribosomal RNA [K01979]
- 137958215: small subunit 18S ribosomal RNA [K01979]
- 137958216: small subunit 18S ribosomal RNA [K01979]
- 137958217: small subunit 18S ribosomal RNA [K01979]
- 137958218: small subunit 18S ribosomal RNA [K01979]
- 137958290: small subunit 18S ribosomal RNA [K01979]
- 137958291: small subunit 18S ribosomal RNA [K01979]
- 137958292: small subunit 18S ribosomal RNA [K01979]
- 137958293: small subunit 18S ribosomal RNA [K01979]
- 137958295: small subunit 18S ribosomal RNA [K01979]
- 137958296: small subunit 18S ribosomal RNA [K01979]
- 137958297: small subunit 18S ribosomal RNA [K01979]
- 137958298: small subunit 18S ribosomal RNA [K01979]
- 137958299: small subunit 18S ribosomal RNA [K01979]
- 137958301: small subunit 18S ribosomal RNA [K01979]
- 137958302: small subunit 18S ribosomal RNA [K01979]
- 137958303: small subunit 18S ribosomal RNA [K01979]
- 137958304: small subunit 18S ribosomal RNA [K01979]
- 137958305: small subunit 18S ribosomal RNA [K01979]
- 137960825: small subunit 18S ribosomal RNA [K01979]
- 137960826: small subunit 18S ribosomal RNA [K01979]
- 137960827: small subunit 18S ribosomal RNA [K01979]
- 137960829: small subunit 18S ribosomal RNA [K01979]
- 137960830: small subunit 18S ribosomal RNA [K01979]
- 137960832: small subunit 18S ribosomal RNA [K01979]
- 137960833: small subunit 18S ribosomal RNA [K01979]
- 137960834: small subunit 18S ribosomal RNA [K01979]
- 137960835: small subunit 18S ribosomal RNA [K01979]
- 137960836: small subunit 18S ribosomal RNA [K01979]
- 137960837: small subunit 18S ribosomal RNA [K01979]
- 137960838: small subunit 18S ribosomal RNA [K01979]
- 137960839: small subunit 18S ribosomal RNA [K01979]
- 137960840: small subunit 18S ribosomal RNA [K01979]
- 137960841: small subunit 18S ribosomal RNA [K01979]
- 137960843: small subunit 18S ribosomal RNA [K01979]
- 137960845: small subunit 18S ribosomal RNA [K01979]
- 137960846: small subunit 18S ribosomal RNA [K01979]
- 137960847: small subunit 18S ribosomal RNA [K01979]
- 137960848: small subunit 18S ribosomal RNA [K01979]
- 137960849: small subunit 18S ribosomal RNA [K01979]
- 137960850: small subunit 18S ribosomal RNA [K01979]
- 137960921: small subunit 18S ribosomal RNA [K01979]
- 137960922: small subunit 18S ribosomal RNA [K01979]
- 137960923: small subunit 18S ribosomal RNA [K01979]
- 137960924: small subunit 18S ribosomal RNA [K01979]
- 137960925: small subunit 18S ribosomal RNA [K01979]
- 137960926: small subunit 18S ribosomal RNA [K01979]
- 137960927: small subunit 18S ribosomal RNA [K01979]
- 137960928: small subunit 18S ribosomal RNA [K01979]
- 137960929: small subunit 18S ribosomal RNA [K01979]
- 137960931: small subunit 18S ribosomal RNA [K01979]
- 137960933: small subunit 18S ribosomal RNA [K01979]
- 137960934: small subunit 18S ribosomal RNA [K01979]
- 137960935: small subunit 18S ribosomal RNA [K01979]
- 137960936: small subunit 18S ribosomal RNA [K01979]
- 137960962: small subunit 18S ribosomal RNA [K01979]
- 137960963: small subunit 18S ribosomal RNA [K01979]
- 137960964: small subunit 18S ribosomal RNA [K01979]
- 137960965: small subunit 18S ribosomal RNA [K01979]
- 137960966: small subunit 18S ribosomal RNA [K01979]
- 137960968: small subunit 18S ribosomal RNA [K01979]
- 137960969: small subunit 18S ribosomal RNA [K01979]
- 137960970: small subunit 18S ribosomal RNA [K01979]
- 137960971: small subunit 18S ribosomal RNA [K01979]
- 137960973: small subunit 18S ribosomal RNA [K01979]
- 137960974: small subunit 18S ribosomal RNA [K01979]
- 137960975: small subunit 18S ribosomal RNA [K01979]
- 137960976: small subunit 18S ribosomal RNA [K01979]
- 137960977: small subunit 18S ribosomal RNA [K01979]
- 137960978: small subunit 18S ribosomal RNA [K01979]
- 137960980: small subunit 18S ribosomal RNA [K01979]
- 137960981: small subunit 18S ribosomal RNA [K01979]
- 137960982: small subunit 18S ribosomal RNA [K01979]
- 137961050: small subunit 18S ribosomal RNA [K01979]
- 137961052: small subunit 18S ribosomal RNA [K01979]
- 137961053: small subunit 18S ribosomal RNA [K01979]
- 137961054: small subunit 18S ribosomal RNA [K01979]
- 137961055: small subunit 18S ribosomal RNA [K01979]
- 137961056: small subunit 18S ribosomal RNA [K01979]
- 137961057: small subunit 18S ribosomal RNA [K01979]
- 137961058: small subunit 18S ribosomal RNA [K01979]
- 137961059: small subunit 18S ribosomal RNA [K01979]
- 137961060: small subunit 18S ribosomal RNA [K01979]
- 137961061: small subunit 18S ribosomal RNA [K01979]
- 137961064: small subunit 18S ribosomal RNA [K01979]
- 137961065: small subunit 18S ribosomal RNA [K01979]
- 137961066: small subunit 18S ribosomal RNA [K01979]
- 137961067: small subunit 18S ribosomal RNA [K01979]
- 137961068: small subunit 18S ribosomal RNA [K01979]
- 137961084: small subunit 18S ribosomal RNA [K01979]
- 137961091: small subunit 18S ribosomal RNA [K01979]
- 137961092: small subunit 18S ribosomal RNA [K01979]
- 137961099: small subunit 18S ribosomal RNA [K01979]
- 137961100: small subunit 18S ribosomal RNA [K01979]
- 137961101: small subunit 18S ribosomal RNA [K01979]
- 137961102: small subunit 18S ribosomal RNA [K01979]
- 137961103: small subunit 18S ribosomal RNA [K01979]
- 137961105: small subunit 18S ribosomal RNA [K01979]
- 137961106: small subunit 18S ribosomal RNA [K01979]
- 137961108: small subunit 18S ribosomal RNA [K01979]
- 137961109: small subunit 18S ribosomal RNA [K01979]
- 137961110: small subunit 18S ribosomal RNA [K01979]
- 137961111: small subunit 18S ribosomal RNA [K01979]
- 137961112: small subunit 18S ribosomal RNA [K01979]
- 137961113: small subunit 18S ribosomal RNA [K01979]
- 137961114: small subunit 18S ribosomal RNA [K01979]
- 137961115: small subunit 18S ribosomal RNA [K01979]
- 137961117: small subunit 18S ribosomal RNA [K01979]
- 137961183: small subunit 18S ribosomal RNA [K01979]
- 137961184: small subunit 18S ribosomal RNA [K01979]
- 137961186: small subunit 18S ribosomal RNA [K01979]
- 137961187: small subunit 18S ribosomal RNA [K01979]
- 137961188: small subunit 18S ribosomal RNA [K01979]
- 137961189: small subunit 18S ribosomal RNA [K01979]
- 137961190: small subunit 18S ribosomal RNA [K01979]
- 137961191: small subunit 18S ribosomal RNA [K01979]
- 137961192: small subunit 18S ribosomal RNA [K01979]
- 137961193: small subunit 18S ribosomal RNA [K01979]
- 137961194: small subunit 18S ribosomal RNA [K01979]
- 137961195: small subunit 18S ribosomal RNA [K01979]
- 137961197: small subunit 18S ribosomal RNA [K01979]
- 137961198: small subunit 18S ribosomal RNA [K01979]
- 137961199: small subunit 18S ribosomal RNA [K01979]
- 137961200: small subunit 18S ribosomal RNA [K01979]
- 137961201: small subunit 18S ribosomal RNA [K01979]
- 137961231: small subunit 18S ribosomal RNA [K01979]
- 137961232: small subunit 18S ribosomal RNA [K01979]
- 137961233: small subunit 18S ribosomal RNA [K01979]
- 137961234: small subunit 18S ribosomal RNA [K01979]
- 137961289: small subunit 18S ribosomal RNA [K01979]
- 137961290: small subunit 18S ribosomal RNA [K01979]
- 137961291: small subunit 18S ribosomal RNA [K01979]
- 137961292: small subunit 18S ribosomal RNA [K01979]
- 137961293: small subunit 18S ribosomal RNA [K01979]
- 137961294: small subunit 18S ribosomal RNA [K01979]
- 137961295: small subunit 18S ribosomal RNA [K01979]
- 137961296: small subunit 18S ribosomal RNA [K01979]
- 137961299: small subunit 18S ribosomal RNA [K01979]
- 137961300: small subunit 18S ribosomal RNA [K01979]
- 137961301: small subunit 18S ribosomal RNA [K01979]
- 137961302: small subunit 18S ribosomal RNA [K01979]
- 137961303: small subunit 18S ribosomal RNA [K01979]
- 137961304: small subunit 18S ribosomal RNA [K01979]
- 137961305: small subunit 18S ribosomal RNA [K01979]
- 137961306: small subunit 18S ribosomal RNA [K01979]
- 137961307: small subunit 18S ribosomal RNA [K01979]
- 137961308: small subunit 18S ribosomal RNA [K01979]
- 137961310: small subunit 18S ribosomal RNA [K01979]
- 137961311: small subunit 18S ribosomal RNA [K01979]
- 137961312: small subunit 18S ribosomal RNA [K01979]
- 137961313: small subunit 18S ribosomal RNA [K01979]
- 137961315: small subunit 18S ribosomal RNA [K01979]
- 137961326: small subunit 18S ribosomal RNA [K01979]
- 137961327: small subunit 18S ribosomal RNA [K01979]
- 137961328: small subunit 18S ribosomal RNA [K01979]
- 137961344: small subunit 18S ribosomal RNA [K01979]
- 137961345: small subunit 18S ribosomal RNA [K01979]
- 137961398: small subunit 18S ribosomal RNA [K01979]
- 137961399: small subunit 18S ribosomal RNA [K01979]
- 137961400: small subunit 18S ribosomal RNA [K01979]
- 137961401: small subunit 18S ribosomal RNA [K01979]
- 137961403: small subunit 18S ribosomal RNA [K01979]
- 137961404: small subunit 18S ribosomal RNA [K01979]
- 137961405: small subunit 18S ribosomal RNA [K01979]
- 137961406: small subunit 18S ribosomal RNA [K01979]
- 137961407: small subunit 18S ribosomal RNA [K01979]
- 137961408: small subunit 18S ribosomal RNA [K01979]
- 137961410: small subunit 18S ribosomal RNA [K01979]
- 137961411: small subunit 18S ribosomal RNA [K01979]
- 137961412: small subunit 18S ribosomal RNA [K01979]
- 137961413: small subunit 18S ribosomal RNA [K01979]
- 137961414: small subunit 18S ribosomal RNA [K01979]
- 137961415: small subunit 18S ribosomal RNA [K01979]
- 137961416: small subunit 18S ribosomal RNA [K01979]
- 137961417: small subunit 18S ribosomal RNA [K01979]
- 137961419: small subunit 18S ribosomal RNA [K01979]
- 137961420: small subunit 18S ribosomal RNA [K01979]
- 137961422: small subunit 18S ribosomal RNA [K01979]
- 137961423: small subunit 18S ribosomal RNA [K01979]
- 137961424: small subunit 18S ribosomal RNA [K01979]
- 137961425: small subunit 18S ribosomal RNA [K01979]
- 137961433: small subunit 18S ribosomal RNA [K01979]
- 137961434: small subunit 18S ribosomal RNA [K01979]
- 137961493: small subunit 18S ribosomal RNA [K01979]
- 137961495: small subunit 18S ribosomal RNA [K01979]
- 137961496: small subunit 18S ribosomal RNA [K01979]
- 137961497: small subunit 18S ribosomal RNA [K01979]
- 137961498: small subunit 18S ribosomal RNA [K01979]
- 137961499: small subunit 18S ribosomal RNA [K01979]
- 137961501: small subunit 18S ribosomal RNA [K01979]
- 137961502: small subunit 18S ribosomal RNA [K01979]
- 137961503: small subunit 18S ribosomal RNA [K01979]
- 137961504: small subunit 18S ribosomal RNA [K01979]
- 137961505: small subunit 18S ribosomal RNA [K01979]
- 137961507: small subunit 18S ribosomal RNA [K01979]
- 137961508: small subunit 18S ribosomal RNA [K01979]
- 137961509: small subunit 18S ribosomal RNA [K01979]
- 137961510: small subunit 18S ribosomal RNA [K01979]
- 137961511: small subunit 18S ribosomal RNA [K01979]
- 137961512: small subunit 18S ribosomal RNA [K01979]
- 137961513: small subunit 18S ribosomal RNA [K01979]
- 137961514: small subunit 18S ribosomal RNA [K01979]
- 137961515: small subunit 18S ribosomal RNA [K01979]
- 137961516: small subunit 18S ribosomal RNA [K01979]
- 137961518: small subunit 18S ribosomal RNA [K01979]
- 137961519: small subunit 18S ribosomal RNA [K01979]
- 137961520: small subunit 18S ribosomal RNA [K01979]
- 137961578: small subunit 18S ribosomal RNA [K01979]
- 137961580: small subunit 18S ribosomal RNA [K01979]
- 137961581: small subunit 18S ribosomal RNA [K01979]
- 137961582: small subunit 18S ribosomal RNA [K01979]
- 137961583: small subunit 18S ribosomal RNA [K01979]
- 137961584: small subunit 18S ribosomal RNA [K01979]
- 137961586: small subunit 18S ribosomal RNA [K01979]
- 137961587: small subunit 18S ribosomal RNA [K01979]
- 137961588: small subunit 18S ribosomal RNA [K01979]
- 137961589: small subunit 18S ribosomal RNA [K01979]
- 137961590: small subunit 18S ribosomal RNA [K01979]
- 137961592: small subunit 18S ribosomal RNA [K01979]
- 137961593: small subunit 18S ribosomal RNA [K01979]
- 137961594: small subunit 18S ribosomal RNA [K01979]
- 137961595: small subunit 18S ribosomal RNA [K01979]
- 137961596: small subunit 18S ribosomal RNA [K01979]
- 137961597: small subunit 18S ribosomal RNA [K01979]
- 137961598: small subunit 18S ribosomal RNA [K01979]
- 137961599: small subunit 18S ribosomal RNA [K01979]
- 137961600: small subunit 18S ribosomal RNA [K01979]
- 137961602: small subunit 18S ribosomal RNA [K01979]
- 137961604: small subunit 18S ribosomal RNA [K01979]
- 137961605: small subunit 18S ribosomal RNA [K01979]
- 137961606: small subunit 18S ribosomal RNA [K01979]
- 137961683: small subunit 18S ribosomal RNA [K01979]
- 137961685: small subunit 18S ribosomal RNA [K01979]
- 137961686: small subunit 18S ribosomal RNA [K01979]
- 137961687: small subunit 18S ribosomal RNA [K01979]
- 137961688: small subunit 18S ribosomal RNA [K01979]
- 137961689: small subunit 18S ribosomal RNA [K01979]
- 137961690: small subunit 18S ribosomal RNA [K01979]
- 137961691: small subunit 18S ribosomal RNA [K01979]
- 137961692: small subunit 18S ribosomal RNA [K01979]
- 137961693: small subunit 18S ribosomal RNA [K01979]
- 137961694: small subunit 18S ribosomal RNA [K01979]
- 137961696: small subunit 18S ribosomal RNA [K01979]
- 137961697: small subunit 18S ribosomal RNA [K01979]
- 137961698: small subunit 18S ribosomal RNA [K01979]
- 137961699: small subunit 18S ribosomal RNA [K01979]
- 137961700: small subunit 18S ribosomal RNA [K01979]
- 137961701: small subunit 18S ribosomal RNA [K01979]
- 137961702: small subunit 18S ribosomal RNA [K01979]
- 137961703: small subunit 18S ribosomal RNA [K01979]
- 137961704: small subunit 18S ribosomal RNA [K01979]
- 137961706: small subunit 18S ribosomal RNA [K01979]
- 137961708: small subunit 18S ribosomal RNA [K01979]
- 137961709: small subunit 18S ribosomal RNA [K01979]
- 137961710: small subunit 18S ribosomal RNA [K01979]
- 137961740: small subunit 18S ribosomal RNA [K01979]
- 137961741: small subunit 18S ribosomal RNA [K01979]
- 137961779: small subunit 18S ribosomal RNA [K01979]
- 137961781: small subunit 18S ribosomal RNA [K01979]
- 137961782: small subunit 18S ribosomal RNA [K01979]
- 137961783: small subunit 18S ribosomal RNA [K01979]
- 137961784: small subunit 18S ribosomal RNA [K01979]
- 137961786: small subunit 18S ribosomal RNA [K01979]
- 137961787: small subunit 18S ribosomal RNA [K01979]
- 137961788: small subunit 18S ribosomal RNA [K01979]
- 137961789: small subunit 18S ribosomal RNA [K01979]
- 137961790: small subunit 18S ribosomal RNA [K01979]
- 137961791: small subunit 18S ribosomal RNA [K01979]
- 137961792: small subunit 18S ribosomal RNA [K01979]
- 137961793: small subunit 18S ribosomal RNA [K01979]
- 137961794: small subunit 18S ribosomal RNA [K01979]
- 137961795: small subunit 18S ribosomal RNA [K01979]
- 137961798: small subunit 18S ribosomal RNA [K01979]
- 137961799: small subunit 18S ribosomal RNA [K01979]
- 137961800: small subunit 18S ribosomal RNA [K01979]
- 137961801: small subunit 18S ribosomal RNA [K01979]
- 137961802: small subunit 18S ribosomal RNA [K01979]
- 137964484: small subunit 18S ribosomal RNA [K01979]
- 137964485: small subunit 18S ribosomal RNA [K01979]
- 137964486: small subunit 18S ribosomal RNA [K01979]
- 137964488: small subunit 18S ribosomal RNA [K01979]
- 137964489: small subunit 18S ribosomal RNA [K01979]
- 137964490: small subunit 18S ribosomal RNA [K01979]
- 137964492: small subunit 18S ribosomal RNA [K01979]
- 137964493: small subunit 18S ribosomal RNA [K01979]
- 137964494: small subunit 18S ribosomal RNA [K01979]
- 137964495: small subunit 18S ribosomal RNA [K01979]
- 137964496: small subunit 18S ribosomal RNA [K01979]
- 137964497: small subunit 18S ribosomal RNA [K01979]
- 137964498: small subunit 18S ribosomal RNA [K01979]
- 137964499: small subunit 18S ribosomal RNA [K01979]
- 137964500: small subunit 18S ribosomal RNA [K01979]
- 137964501: small subunit 18S ribosomal RNA [K01979]
- 137964503: small subunit 18S ribosomal RNA [K01979]
- 137964504: small subunit 18S ribosomal RNA [K01979]
- 137964505: small subunit 18S ribosomal RNA [K01979]
- 137964560: small subunit 18S ribosomal RNA [K01979]
- 137964561: small subunit 18S ribosomal RNA [K01979]
- 137964562: small subunit 18S ribosomal RNA [K01979]
- 137964563: small subunit 18S ribosomal RNA [K01979]
- 137964564: small subunit 18S ribosomal RNA [K01979]
- 137964565: small subunit 18S ribosomal RNA [K01979]
- 137964567: small subunit 18S ribosomal RNA [K01979]
- 137964568: small subunit 18S ribosomal RNA [K01979]
- 137964569: small subunit 18S ribosomal RNA [K01979]
- 137964570: small subunit 18S ribosomal RNA [K01979]
- 137964571: small subunit 18S ribosomal RNA [K01979]
- 137964572: small subunit 18S ribosomal RNA [K01979]
- 137964573: small subunit 18S ribosomal RNA [K01979]
- 137964574: small subunit 18S ribosomal RNA [K01979]
- 137964576: small subunit 18S ribosomal RNA [K01979]
- 137964577: small subunit 18S ribosomal RNA [K01979]
- 137964579: small subunit 18S ribosomal RNA [K01979]
- 137964580: small subunit 18S ribosomal RNA [K01979]
- 137964581: small subunit 18S ribosomal RNA [K01979]
- 137964611: small subunit 18S ribosomal RNA [K01979]
- 137964612: small subunit 18S ribosomal RNA [K01979]
- 137964616: small subunit 18S ribosomal RNA [K01979]
- 137964617: small subunit 18S ribosomal RNA [K01979]
- 137964668: small subunit 18S ribosomal RNA [K01979]
- 137964670: small subunit 18S ribosomal RNA [K01979]
- 137964703: small subunit 18S ribosomal RNA [K01979]
- 137964704: small subunit 18S ribosomal RNA [K01979]
- 137964705: small subunit 18S ribosomal RNA [K01979]
- 137964706: small subunit 18S ribosomal RNA [K01979]
- 137964707: small subunit 18S ribosomal RNA [K01979]
- 137964708: small subunit 18S ribosomal RNA [K01979]
- 137964711: small subunit 18S ribosomal RNA [K01979]
- 137964712: small subunit 18S ribosomal RNA [K01979]
- 137964713: small subunit 18S ribosomal RNA [K01979]
- 137964714: small subunit 18S ribosomal RNA [K01979]
- 137964715: small subunit 18S ribosomal RNA [K01979]
- 137964716: small subunit 18S ribosomal RNA [K01979]
- 137964717: small subunit 18S ribosomal RNA [K01979]
- 137964718: small subunit 18S ribosomal RNA [K01979]
- 137964719: small subunit 18S ribosomal RNA [K01979]
- 137964720: small subunit 18S ribosomal RNA [K01979]
- 137964723: small subunit 18S ribosomal RNA [K01979]
- 137964724: small subunit 18S ribosomal RNA [K01979]
- 137964759: small subunit 18S ribosomal RNA [K01979]
- 137964760: small subunit 18S ribosomal RNA [K01979]
- 137964782: small subunit 18S ribosomal RNA [K01979]
- 137964783: small subunit 18S ribosomal RNA [K01979]
- 137964785: small subunit 18S ribosomal RNA [K01979]
- 137964786: small subunit 18S ribosomal RNA [K01979]
- 137964787: small subunit 18S ribosomal RNA [K01979]
- 137964788: small subunit 18S ribosomal RNA [K01979]
- 137964789: small subunit 18S ribosomal RNA [K01979]
- 137964790: small subunit 18S ribosomal RNA [K01979]
- 137964792: small subunit 18S ribosomal RNA [K01979]
- 137964793: small subunit 18S ribosomal RNA [K01979]
- 137964794: small subunit 18S ribosomal RNA [K01979]
- 137964796: small subunit 18S ribosomal RNA [K01979]
- 137964797: small subunit 18S ribosomal RNA [K01979]
- 137964798: small subunit 18S ribosomal RNA [K01979]
- 137964799: small subunit 18S ribosomal RNA [K01979]
- 137964800: small subunit 18S ribosomal RNA [K01979]
- 137964801: small subunit 18S ribosomal RNA [K01979]
- 137964873: small subunit 18S ribosomal RNA [K01979]
- 137964874: small subunit 18S ribosomal RNA [K01979]
- 137964875: small subunit 18S ribosomal RNA [K01979]
- 137964876: small subunit 18S ribosomal RNA [K01979]
- 137964877: small subunit 18S ribosomal RNA [K01979]
- 137964878: small subunit 18S ribosomal RNA [K01979]
- 137964879: small subunit 18S ribosomal RNA [K01979]
- 137964880: small subunit 18S ribosomal RNA [K01979]
- 137964883: small subunit 18S ribosomal RNA [K01979]
- 137964884: small subunit 18S ribosomal RNA [K01979]
- 137964885: small subunit 18S ribosomal RNA [K01979]
- 137964886: small subunit 18S ribosomal RNA [K01979]
- 137964887: small subunit 18S ribosomal RNA [K01979]
- 137964888: small subunit 18S ribosomal RNA [K01979]
- 137964889: small subunit 18S ribosomal RNA [K01979]
- 137964890: small subunit 18S ribosomal RNA [K01979]
- 137964939: small subunit 18S ribosomal RNA [K01979]
- 137964940: small subunit 18S ribosomal RNA [K01979]
- 137964941: small subunit 18S ribosomal RNA [K01979]
- 137964942: small subunit 18S ribosomal RNA [K01979]
- 137964943: small subunit 18S ribosomal RNA [K01979]
- 137964944: small subunit 18S ribosomal RNA [K01979]
- 137964946: small subunit 18S ribosomal RNA [K01979]
- 137964947: small subunit 18S ribosomal RNA [K01979]
- 137964949: small subunit 18S ribosomal RNA [K01979]
- 137964950: small subunit 18S ribosomal RNA [K01979]
- 137964951: small subunit 18S ribosomal RNA [K01979]
- 137964952: small subunit 18S ribosomal RNA [K01979]
- 137964953: small subunit 18S ribosomal RNA [K01979]
- 137964954: small subunit 18S ribosomal RNA [K01979]
- 137964955: small subunit 18S ribosomal RNA [K01979]
- 137964957: small subunit 18S ribosomal RNA [K01979]
- 137964958: small subunit 18S ribosomal RNA [K01979]
- 137966843: small subunit 18S ribosomal RNA [K01979]
- 137966844: small subunit 18S ribosomal RNA [K01979]
- 137966845: small subunit 18S ribosomal RNA [K01979]
- 137966846: small subunit 18S ribosomal RNA [K01979]
- 137966847: small subunit 18S ribosomal RNA [K01979]
- 137966848: small subunit 18S ribosomal RNA [K01979]
- 137966849: small subunit 18S ribosomal RNA [K01979]
- 137966850: small subunit 18S ribosomal RNA [K01979]
- 137966851: small subunit 18S ribosomal RNA [K01979]
- 137966852: small subunit 18S ribosomal RNA [K01979]
- 137966854: small subunit 18S ribosomal RNA [K01979]
- 137966855: small subunit 18S ribosomal RNA [K01979]
- 137966856: small subunit 18S ribosomal RNA [K01979]
- 137966857: small subunit 18S ribosomal RNA [K01979]
- 137966858: small subunit 18S ribosomal RNA [K01979]
- 137966887: small subunit 18S ribosomal RNA [K01979]
- 137966888: small subunit 18S ribosomal RNA [K01979]
- 137966909: small subunit 18S ribosomal RNA [K01979]
- 137966912: small subunit 18S ribosomal RNA [K01979]
- 137966913: small subunit 18S ribosomal RNA [K01979]
- 137966914: small subunit 18S ribosomal RNA [K01979]
- 137966915: small subunit 18S ribosomal RNA [K01979]
- 137966916: small subunit 18S ribosomal RNA [K01979]
- 137966917: small subunit 18S ribosomal RNA [K01979]
- 137966918: small subunit 18S ribosomal RNA [K01979]
- 137966919: small subunit 18S ribosomal RNA [K01979]
- 137966920: small subunit 18S ribosomal RNA [K01979]
- 137966921: small subunit 18S ribosomal RNA [K01979]
- 137966923: small subunit 18S ribosomal RNA [K01979]
- 137966924: small subunit 18S ribosomal RNA [K01979]
- 137966925: small subunit 18S ribosomal RNA [K01979]
- 137966947: small subunit 18S ribosomal RNA [K01979]
- 137966966: small subunit 18S ribosomal RNA [K01979]
- 137966968: small subunit 18S ribosomal RNA [K01979]
- 137966969: small subunit 18S ribosomal RNA [K01979]
- 137966971: small subunit 18S ribosomal RNA [K01979]
- 137966972: small subunit 18S ribosomal RNA [K01979]
- 137966973: small subunit 18S ribosomal RNA [K01979]
- 137966974: small subunit 18S ribosomal RNA [K01979]
- 137966975: small subunit 18S ribosomal RNA [K01979]
- 137966976: small subunit 18S ribosomal RNA [K01979]
- 137966977: small subunit 18S ribosomal RNA [K01979]
- 137966978: small subunit 18S ribosomal RNA [K01979]
- 137966980: small subunit 18S ribosomal RNA [K01979]
- 137966981: small subunit 18S ribosomal RNA [K01979]
- 137966982: small subunit 18S ribosomal RNA [K01979]
- 137966983: small subunit 18S ribosomal RNA [K01979]
- 137967004: small subunit 18S ribosomal RNA [K01979]
- 137967008: small subunit 18S ribosomal RNA [K01979]
- 137967033: small subunit 18S ribosomal RNA [K01979]
- 137967034: small subunit 18S ribosomal RNA [K01979]
- 137967035: small subunit 18S ribosomal RNA [K01979]
- 137967037: small subunit 18S ribosomal RNA [K01979]
- 137967038: small subunit 18S ribosomal RNA [K01979]
- 137967039: small subunit 18S ribosomal RNA [K01979]
- 137967040: small subunit 18S ribosomal RNA [K01979]
- 137967041: small subunit 18S ribosomal RNA [K01979]
- 137967042: small subunit 18S ribosomal RNA [K01979]
- 137967043: small subunit 18S ribosomal RNA [K01979]
- 137967044: small subunit 18S ribosomal RNA [K01979]
- 137967045: small subunit 18S ribosomal RNA [K01979]
- 137935686: large subunit 28S/25S ribosomal RNA [K01982]
- 137935688: large subunit 28S/25S ribosomal RNA [K01982]
- 137935689: large subunit 28S/25S ribosomal RNA [K01982]
- 137935690: large subunit 28S/25S ribosomal RNA [K01982]
- 137935691: large subunit 28S/25S ribosomal RNA [K01982]
- 137935692: large subunit 28S/25S ribosomal RNA [K01982]
- 137935693: large subunit 28S/25S ribosomal RNA [K01982]
- 137935694: large subunit 28S/25S ribosomal RNA [K01982]
- 137935696: large subunit 28S/25S ribosomal RNA [K01982]
- 137935697: large subunit 28S/25S ribosomal RNA [K01982]
- 137935698: large subunit 28S/25S ribosomal RNA [K01982]
- 137935700: large subunit 28S/25S ribosomal RNA [K01982]
- 137935727: large subunit 28S/25S ribosomal RNA [K01982]
- 137935728: large subunit 28S/25S ribosomal RNA [K01982]
- 137935729: large subunit 28S/25S ribosomal RNA [K01982]
- 137935730: large subunit 28S/25S ribosomal RNA [K01982]
- 137935731: large subunit 28S/25S ribosomal RNA [K01982]
- 137935732: large subunit 28S/25S ribosomal RNA [K01982]
- 137935733: large subunit 28S/25S ribosomal RNA [K01982]
- 137935734: large subunit 28S/25S ribosomal RNA [K01982]
- 137935735: large subunit 28S/25S ribosomal RNA [K01982]
- 137935738: large subunit 28S/25S ribosomal RNA [K01982]
- 137935739: large subunit 28S/25S ribosomal RNA [K01982]
- 137935740: large subunit 28S/25S ribosomal RNA [K01982]
- 137935765: large subunit 28S/25S ribosomal RNA [K01982]
- 137935767: large subunit 28S/25S ribosomal RNA [K01982]
- 137935768: large subunit 28S/25S ribosomal RNA [K01982]
- 137935769: large subunit 28S/25S ribosomal RNA [K01982]
- 137935770: large subunit 28S/25S ribosomal RNA [K01982]
- 137935771: large subunit 28S/25S ribosomal RNA [K01982]
- 137935772: large subunit 28S/25S ribosomal RNA [K01982]
- 137935773: large subunit 28S/25S ribosomal RNA [K01982]
- 137935774: large subunit 28S/25S ribosomal RNA [K01982]
- 137935775: large subunit 28S/25S ribosomal RNA [K01982]
- 137935802: large subunit 28S/25S ribosomal RNA [K01982]
- 137935804: large subunit 28S/25S ribosomal RNA [K01982]
- 137935805: large subunit 28S/25S ribosomal RNA [K01982]
- 137935806: large subunit 28S/25S ribosomal RNA [K01982]
- 137935807: large subunit 28S/25S ribosomal RNA [K01982]
- 137935808: large subunit 28S/25S ribosomal RNA [K01982]
- 137935809: large subunit 28S/25S ribosomal RNA [K01982]
- 137935810: large subunit 28S/25S ribosomal RNA [K01982]
- 137935811: large subunit 28S/25S ribosomal RNA [K01982]
- 137935812: large subunit 28S/25S ribosomal RNA [K01982]
- 137935813: large subunit 28S/25S ribosomal RNA [K01982]
- 137935836: large subunit 28S/25S ribosomal RNA [K01982]
- 137935837: large subunit 28S/25S ribosomal RNA [K01982]
- 137935839: large subunit 28S/25S ribosomal RNA [K01982]
- 137935841: large subunit 28S/25S ribosomal RNA [K01982]
- 137935842: large subunit 28S/25S ribosomal RNA [K01982]
- 137935843: large subunit 28S/25S ribosomal RNA [K01982]
- 137935844: large subunit 28S/25S ribosomal RNA [K01982]
- 137935845: large subunit 28S/25S ribosomal RNA [K01982]
- 137935846: large subunit 28S/25S ribosomal RNA [K01982]
- 137937976: large subunit 28S/25S ribosomal RNA [K01982]
- 137937977: large subunit 28S/25S ribosomal RNA [K01982]
- 137937978: large subunit 28S/25S ribosomal RNA [K01982]
- 137937980: large subunit 28S/25S ribosomal RNA [K01982]
- 137937982: large subunit 28S/25S ribosomal RNA [K01982]
- 137937983: large subunit 28S/25S ribosomal RNA [K01982]
- 137937984: large subunit 28S/25S ribosomal RNA [K01982]
- 137937985: large subunit 28S/25S ribosomal RNA [K01982]
- 137937986: large subunit 28S/25S ribosomal RNA [K01982]
- 137937987: large subunit 28S/25S ribosomal RNA [K01982]
- 137937988: large subunit 28S/25S ribosomal RNA [K01982]
- 137938010: large subunit 28S/25S ribosomal RNA [K01982]
- 137938011: large subunit 28S/25S ribosomal RNA [K01982]
- 137938012: large subunit 28S/25S ribosomal RNA [K01982]
- 137938013: large subunit 28S/25S ribosomal RNA [K01982]
- 137938015: large subunit 28S/25S ribosomal RNA [K01982]
- 137938016: large subunit 28S/25S ribosomal RNA [K01982]
- 137938017: large subunit 28S/25S ribosomal RNA [K01982]
- 137938018: large subunit 28S/25S ribosomal RNA [K01982]
- 137938019: large subunit 28S/25S ribosomal RNA [K01982]
- 137938020: large subunit 28S/25S ribosomal RNA [K01982]
- 137938040: large subunit 28S/25S ribosomal RNA [K01982]
- 137938041: large subunit 28S/25S ribosomal RNA [K01982]
- 137938042: large subunit 28S/25S ribosomal RNA [K01982]
- 137938043: large subunit 28S/25S ribosomal RNA [K01982]
- 137938044: large subunit 28S/25S ribosomal RNA [K01982]
- 137938047: large subunit 28S/25S ribosomal RNA [K01982]
- 137938048: large subunit 28S/25S ribosomal RNA [K01982]
- 137938049: large subunit 28S/25S ribosomal RNA [K01982]
- 137938050: large subunit 28S/25S ribosomal RNA [K01982]
- 137938075: large subunit 28S/25S ribosomal RNA [K01982]
- 137938076: large subunit 28S/25S ribosomal RNA [K01982]
- 137938077: large subunit 28S/25S ribosomal RNA [K01982]
- 137938078: large subunit 28S/25S ribosomal RNA [K01982]
- 137938079: large subunit 28S/25S ribosomal RNA [K01982]
- 137938081: large subunit 28S/25S ribosomal RNA [K01982]
- 137938082: large subunit 28S/25S ribosomal RNA [K01982]
- 137938084: large subunit 28S/25S ribosomal RNA [K01982]
- 137938085: large subunit 28S/25S ribosomal RNA [K01982]
- 137938086: large subunit 28S/25S ribosomal RNA [K01982]
- 137938109: large subunit 28S/25S ribosomal RNA [K01982]
- 137938110: large subunit 28S/25S ribosomal RNA [K01982]
- 137938111: large subunit 28S/25S ribosomal RNA [K01982]
- 137938112: large subunit 28S/25S ribosomal RNA [K01982]
- 137938113: large subunit 28S/25S ribosomal RNA [K01982]
- 137938114: large subunit 28S/25S ribosomal RNA [K01982]
- 137938115: large subunit 28S/25S ribosomal RNA [K01982]
- 137938117: large subunit 28S/25S ribosomal RNA [K01982]
- 137939695: large subunit 28S/25S ribosomal RNA [K01982]
- 137939696: large subunit 28S/25S ribosomal RNA [K01982]
- 137939697: large subunit 28S/25S ribosomal RNA [K01982]
- 137939698: large subunit 28S/25S ribosomal RNA [K01982]
- 137939699: large subunit 28S/25S ribosomal RNA [K01982]
- 137939700: large subunit 28S/25S ribosomal RNA [K01982]
- 137939701: large subunit 28S/25S ribosomal RNA [K01982]
- 137939704: large subunit 28S/25S ribosomal RNA [K01982]
- 137939705: large subunit 28S/25S ribosomal RNA [K01982]
- 137939733: large subunit 28S/25S ribosomal RNA [K01982]
- 137939734: large subunit 28S/25S ribosomal RNA [K01982]
- 137939735: large subunit 28S/25S ribosomal RNA [K01982]
- 137939736: large subunit 28S/25S ribosomal RNA [K01982]
- 137939737: large subunit 28S/25S ribosomal RNA [K01982]
- 137939738: large subunit 28S/25S ribosomal RNA [K01982]
- 137939739: large subunit 28S/25S ribosomal RNA [K01982]
- 137939741: large subunit 28S/25S ribosomal RNA [K01982]
- 137939743: large subunit 28S/25S ribosomal RNA [K01982]
- 137939759: large subunit 28S/25S ribosomal RNA [K01982]
- 137939760: large subunit 28S/25S ribosomal RNA [K01982]
- 137939761: large subunit 28S/25S ribosomal RNA [K01982]
- 137939762: large subunit 28S/25S ribosomal RNA [K01982]
- 137939763: large subunit 28S/25S ribosomal RNA [K01982]
- 137939764: large subunit 28S/25S ribosomal RNA [K01982]
- 137939765: large subunit 28S/25S ribosomal RNA [K01982]
- 137939766: large subunit 28S/25S ribosomal RNA [K01982]
- 137939786: large subunit 28S/25S ribosomal RNA [K01982]
- 137939787: large subunit 28S/25S ribosomal RNA [K01982]
- 137939788: large subunit 28S/25S ribosomal RNA [K01982]
- 137939790: large subunit 28S/25S ribosomal RNA [K01982]
- 137939791: large subunit 28S/25S ribosomal RNA [K01982]
- 137939792: large subunit 28S/25S ribosomal RNA [K01982]
- 137939793: large subunit 28S/25S ribosomal RNA [K01982]
- 137939795: large subunit 28S/25S ribosomal RNA [K01982]
- 137939815: large subunit 28S/25S ribosomal RNA [K01982]
- 137939816: large subunit 28S/25S ribosomal RNA [K01982]
